Aflatoxin biosynthesis in Thioalkalivibrio sp. (strain K90mix)
Subsystem of Path2Models BMID000000141553, a genome-scale metabolic model of Thioalkalivibrio sp. (strain K90mix). It holds 1 reaction and 4 genes.
The model assigns no subsystems; reactions are grouped by the KEGG pathway of their KEGG reaction, so a group may be only a fragment of its pathway. Arrows are two-way because the pipeline did not curate directions.

1. Acetyl-CoA:carbon-dioxide ligase (ADP-forming), EC 6.4.1.2
   H(+) + malonyl-CoA(5-) + ADP + phosphate <=> acetyl-CoA(4-) + ATP + bicarbonate  (intracellular)
   Genes: TK90_1332 or TK90_1479 or TK90_2242 or TK90_2243
   KEGG R00742